L-arginine biosynthesis in Roseburia hominis A2-183

Class: Amino-acid biosynthesis. Proteins placed by automatic annotation (unreviewed entries).

Sub-pathway: N(2)-acetyl-L-ornithine from L-glutamate
Step 1 of 4: amino-acid N-acetyltransferase (EC 2.3.1.1); glutamate N-acetyltransferase (EC 2.3.1.35). Genes: argJ (RHOM_05590, G2T2L4)
  L-glutamate + acetyl-CoA = N-acetyl-L-glutamate + CoA + H(+) [RHEA:24292]
  N(2)-acetyl-L-ornithine + L-glutamate = N-acetyl-L-glutamate + L-ornithine [RHEA:15349]
Step 2 of 4: acetylglutamate kinase (EC 2.7.2.8). Genes: argB (RHOM_05595, G2T2L5)
  N-acetyl-L-glutamate + ATP = N-acetyl-L-glutamyl 5-phosphate + ADP [RHEA:14629]
Step 3 of 4: N-acetyl-gamma-glutamyl-phosphate reductase (EC 1.2.1.38). Genes: argC (RHOM_05580, G2T2L2)
  N-acetyl-L-glutamate 5-semialdehyde + phosphate + NADP(+) = N-acetyl-L-glutamyl 5-phosphate + NADPH + H(+) [RHEA:21588]
Step 4 of 4: acetylornithine transaminase (EC 2.6.1.11). Genes: argD (RHOM_05600, G2T2L6)
  N(2)-acetyl-L-ornithine + 2-oxoglutarate = N-acetyl-L-glutamate 5-semialdehyde + L-glutamate [RHEA:18049]

Sub-pathway: carbamoyl phosphate from bicarbonate
Step 1 of 1: carbamoyl-phosphate synthase (glutamine-hydrolyzing) (EC 6.3.5.5). Genes: carA (RHOM_02735, G2T025)
  hydrogencarbonate + L-glutamine + 2 ATP + H2O = carbamoyl phosphate + L-glutamate + 2 ADP + phosphate + 2 H(+) [RHEA:18633]
  L-glutamine + H2O = L-glutamate + NH4(+) [RHEA:15889]
Step 1 of 1: carbamoyl-phosphate synthase (glutamine-hydrolyzing) (EC 6.3.5.5); carbamoyl-phosphate synthase (ammonia) (EC 6.3.4.16). Genes: carB (RHOM_02740, G2T026)
  hydrogencarbonate + L-glutamine + 2 ATP + H2O = carbamoyl phosphate + L-glutamate + 2 ADP + phosphate + 2 H(+) [RHEA:18633]
  hydrogencarbonate + NH4(+) + 2 ATP = carbamoyl phosphate + 2 ADP + phosphate + 2 H(+) [RHEA:18029]

Sub-pathway: L-arginine from L-ornithine and carbamoyl phosphate
Step 2 of 3: argininosuccinate synthase (EC 6.3.4.5). Genes: argG (RHOM_05575, G2T2L1)
  L-citrulline + L-aspartate + ATP = 2-(N(omega)-L-arginino)succinate + AMP + diphosphate + H(+) [RHEA:10932]
Step 3 of 3: argininosuccinate lyase (EC 4.3.2.1). Genes: argH (RHOM_08595, G2T3L8)
  2-(N(omega)-L-arginino)succinate = fumarate + L-arginine [RHEA:24020]

Not placed at a step:
Other members. Genes: argR (RHOM_08815, G2T3R0)
